Pathway: Glycolysis / Gluconeogenesis - Paracoccus yeei
KEGG pathway pye00010
Organism: Paracoccus yeei (Prokaryotes > Bacteria > Alphaproteobacteria > Paracoccus)
Derived from the reference map by orthology, which does not show that the pathway is active here.
Class: Metabolism > Carbohydrate metabolism

Glycolysis is the process of converting glucose into pyruvate and generating small amounts of ATP (energy) and NADH (reducing power). It is a central pathway that produces important precursor metabolites: six-carbon compounds of glucose-6P and fructose-6P and three-carbon compounds of glycerone-P, glyceraldehyde-3P, glycerate-3P, phosphoenolpyruvate, and pyruvate. Acetyl-CoA, another important precursor metabolite, is produced by oxidative decarboxylation of pyruvate. When the enzyme genes of this pathway are examined in completely sequenced genomes, the reaction steps of three-carbon compounds from glycerone-P to pyruvate form a conserved core module, which is found in almost all organisms and which sometimes contains operon structures in bacterial genomes. Gluconeogenesis is a synthesis pathway of glucose from noncarbohydrate precursors. It is essentially a reversal of glycolysis with minor variations of alternative paths.

## Gluconeogenesis, oxaloacetate => fructose-6P (module M00003, complete in this genome)
1. Oxaloacetate => Phosphoenolpyruvate. ATP + Oxaloacetate <=> ADP + Phosphoenolpyruvate + CO2 (R00341, EC 4.1.1.49). Catalysed by phosphoenolpyruvate carboxykinase (ATP): A6J80_04805.
2. Phosphoenolpyruvate <=> 2-Phospho-D-glycerate. 2-Phospho-D-glycerate <=> Phosphoenolpyruvate + H2O (R00658, EC 4.2.1.11). Catalysed by enolase 1/2/3: A6J80_18105.
3. 2-Phospho-D-glycerate <=> 3-Phospho-D-glycerate (R01518, EC 5.4.2.12). Catalysed by 2,3-bisphosphoglycerate-independent phosphoglycerate mutase: A6J80_12265.
4. 3-Phospho-D-glycerate <=> 3-Phospho-D-glyceroyl phosphate. ATP + 3-Phospho-D-glycerate <=> ADP + 3-Phospho-D-glyceroyl phosphate (R01512, EC 2.7.2.3). Catalysed by phosphoglycerate kinase: pgk (A6J80_06505).
5. 3-Phospho-D-glyceroyl phosphate <=> D-Glyceraldehyde 3-phosphate. D-Glyceraldehyde 3-phosphate + Orthophosphate + NAD+ <=> 3-Phospho-D-glyceroyl phosphate + NADH + H+ (R01061, EC 1.2.1.12). Catalysed by glyceraldehyde 3-phosphate dehydrogenase (phosphorylating): gap (A6J80_04470).
6. D-Glyceraldehyde 3-phosphate <=> Glycerone phosphate (R01015, EC 5.3.1.1). Catalysed by triosephosphate isomerase (TIM): A6J80_14330.
7. Glycerone phosphate + D-Glyceraldehyde 3-phosphate <=> D-Fructose 1,6-bisphosphate. D-Fructose 1,6-bisphosphate <=> Glycerone phosphate + D-Glyceraldehyde 3-phosphate (R01068, EC 4.1.2.13). Catalysed by fructose-bisphosphate aldolase, class II: A6J80_00830, A6J80_11685.
8. D-Fructose 1,6-bisphosphate => D-Fructose 6-phosphate. D-Fructose 1,6-bisphosphate + H2O <=> D-Fructose 6-phosphate + Orthophosphate (R00762, EC 3.1.3.11). Catalysed by fructose-1,6-bisphosphatase I: A6J80_00835, A6J80_11670; fructose-1,6-bisphosphatase II / sedoheptulose-1,7-bisphosphatase: glpX (A6J80_05485).

## Pyruvate oxidation, pyruvate => acetyl-CoA (module M00307, complete in this genome)
1. Pyruvate + Thiamin diphosphate => 2-(alpha-Hydroxyethyl)thiamine diphosphate. Pyruvate + Thiamin diphosphate <=> 2-(alpha-Hydroxyethyl)thiamine diphosphate + CO2 (R00014, EC 1.2.4.1). Catalysed by pyruvate dehydrogenase E1 component subunit alpha: pdhA (A6J80_12755); pyruvate dehydrogenase E1 component subunit beta: A6J80_12750.
2. 2-(alpha-Hydroxyethyl)thiamine diphosphate + Enzyme N6-(lipoyl)lysine <=> [Dihydrolipoyllysine-residue acetyltransferase] S-acetyldihydrolipoyllysine + Thiamin diphosphate (R03270, EC 1.2.4.1). Catalysed by pyruvate dehydrogenase E1 component subunit alpha: pdhA; pyruvate dehydrogenase E1 component subunit beta: A6J80_12750.
3. [Dihydrolipoyllysine-residue acetyltransferase] S-acetyldihydrolipoyllysine <=> Acetyl-CoA + Enzyme N6-(dihydrolipoyl)lysine. Acetyl-CoA + Enzyme N6-(dihydrolipoyl)lysine <=> CoA + [Dihydrolipoyllysine-residue acetyltransferase] S-acetyldihydrolipoyllysine (R02569, EC 2.3.1.12). Catalysed by pyruvate dehydrogenase E2 component (dihydrolipoyllysine-residue acetyltransferase): A6J80_12745.
* Alternative to steps 1-3: Pyruvate => Acetyl-CoA. Pyruvate + CoA + NAD+ <=> Acetyl-CoA + CO2 + NADH + H+ (R00209, EC 1.2.1.104). Catalysed by pyruvate dehydrogenase E1 component subunit alpha: pdhA; pyruvate dehydrogenase E1 component subunit beta: A6J80_12750; dihydrolipoyl dehydrogenase: lpdA (A6J80_13240), lpdA (A6J80_14910); pyruvate dehydrogenase E2 component (dihydrolipoyllysine-residue acetyltransferase): A6J80_12745.
4. Enzyme N6-(dihydrolipoyl)lysine <=> Enzyme N6-(lipoyl)lysine. Enzyme N6-(dihydrolipoyl)lysine + NAD+ <=> Enzyme N6-(lipoyl)lysine + NADH + H+ (R07618, EC 1.8.1.4). Catalysed by dihydrolipoyl dehydrogenase: lpdA.

## Glycolysis (Embden-Meyerhof pathway), glucose => pyruvate (module M00001, partly present)
1. alpha-D-Glucose => alpha-D-Glucose 6-phosphate. ATP + alpha-D-Glucose <=> ADP + alpha-D-Glucose 6-phosphate (R01786, EC 2.7.1.2). Catalysed by glucokinase: A6J80_10365.
2. alpha-D-Glucose 6-phosphate <=> D-Fructose 6-phosphate (R13199, EC 5.3.1.9). Catalysed by glucose-6-phosphate isomerase: A6J80_12910.
3. D-Fructose 6-phosphate => D-Fructose 1,6-bisphosphate. Reaction R00756 or R05805. No gene is listed for this step.
4. D-Fructose 1,6-bisphosphate <=> Glycerone phosphate + D-Glyceraldehyde 3-phosphate. Reaction R01068 (A6J80_00830, A6J80_11685), as in step 7 of module M00003.
5. Glycerone phosphate <=> D-Glyceraldehyde 3-phosphate. Reaction R01015 (A6J80_14330), as in step 6 of module M00003.
6. D-Glyceraldehyde 3-phosphate <=> 3-Phospho-D-glyceroyl phosphate. Reaction R01061 (gap), as in step 5 of module M00003.
7. 3-Phospho-D-glyceroyl phosphate <=> 3-Phospho-D-glycerate. Reaction R01512 (pgk), as in step 4 of module M00003.
8. 3-Phospho-D-glycerate <=> 2-Phospho-D-glycerate. Reaction R01518 (A6J80_12265), as in step 3 of module M00003.
9. 2-Phospho-D-glycerate <=> Phosphoenolpyruvate. Reaction R00658 (A6J80_18105), as in step 2 of module M00003.
10. Phosphoenolpyruvate => Pyruvate. ATP + Pyruvate <=> ADP + Phosphoenolpyruvate (R00200, EC 2.7.1.40). Catalysed by pyruvate kinase: pyk (A6J80_12335).

## Further reactions
* alpha-D-Glucose <=> beta-D-Glucose (R01602, EC 5.1.3.3). Catalysed by aldose 1-epimerase: A6J80_10145.
* beta-D-Glucose => beta-D-Glucose 6-phosphate. ATP + beta-D-Glucose <=> ADP + beta-D-Glucose 6-phosphate (R01600, EC 2.7.1.2). Catalysed by glucokinase: A6J80_10365.
* alpha-D-Glucose 6-phosphate <=> beta-D-Glucose 6-phosphate (R02739, EC 5.3.1.9). Catalysed by glucose-6-phosphate isomerase: A6J80_12910.
* alpha-D-Glucose 6-phosphate <=> beta-D-Fructose 6-phosphate (R02740, EC 5.3.1.9). Catalysed by glucose-6-phosphate isomerase: A6J80_12910.
* Pyruvate <=> Phosphoenolpyruvate. ATP + Pyruvate + Orthophosphate <=> AMP + Phosphoenolpyruvate + Diphosphate (R00206, EC 2.7.9.1). Catalysed by pyruvate, orthophosphate dikinase: A6J80_13175.
* Acetate => Acetyl-CoA. ATP + Acetate + CoA <=> AMP + Diphosphate + Acetyl-CoA (R00235, EC 6.2.1.1). Catalysed by acetyl-CoA synthetase: acs (A6J80_20100), A6J80_00700, acs (A6J80_02135).
* Acetaldehyde <=> Acetate. Acetaldehyde + NAD+ + H2O <=> Acetate + NADH + H+ (R00710, EC 1.2.1.3). Catalysed by aldehyde dehydrogenase (NAD+): A6J80_12780, A6J80_10045.
* Acetaldehyde <=> Acetate. Acetaldehyde + NADP+ + H2O <=> Acetate + NADPH + H+ (R00711, EC 1.2.1.-). Catalysed by aldehyde dehydrogenase: A6J80_08910.
* Ethanol <=> Acetaldehyde. Ethanol + NADP+ <=> Acetaldehyde + NADPH + H+ (R00746, EC 1.1.1.2). Catalysed by alcohol dehydrogenase (NADP+): A6J80_16980.
* Ethanol <=> Acetaldehyde. Ethanol + NAD+ <=> Acetaldehyde + NADH + H+ (R00754, EC 1.1.1.1). Catalysed by S-(hydroxymethyl)glutathione dehydrogenase / alcohol dehydrogenase: A6J80_10905, A6J80_09900; alcohol dehydrogenase, propanol-preferring: A6J80_08915.
* D-Glucose 1-phosphate <=> alpha-D-Glucose 6-phosphate (R00959, EC 5.4.2.2). Catalysed by phosphoglucomutase: A6J80_10480.
* Ethanol <=> Acetaldehyde. Ethanol + 2 Ferricytochrome cL <=> Acetaldehyde + 2 Ferrocytochrome cL + 2 H+ (R09127, EC 1.1.2.7). Catalysed by methanol dehydrogenase (cytochrome c) subunit 1: A6J80_13920; methanol dehydrogenase (cytochrome c) subunit 2: A6J80_13905.

## Modules complete in this genome
* Glycolysis, core module involving three-carbon compounds (M00002)
* Gluconeogenesis, oxaloacetate => fructose-6P (M00003)
* Pyruvate oxidation, pyruvate => acetyl-CoA (M00307)
